Organism: Manihot esculenta
Source: MapMan bin assignment (MapMan store resource 540)

Genes assigned to this bin (1):
- LOC110601253 (alpha-mannosidase 2)

MapMan bin: Protein modification > glycosylation > N-linked glycosylation > complex N-glycan maturation > class-II alpha-mannosidase II
Identifier: 18.1.1.6.4
Parent bin: Protein modification > glycosylation > N-linked glycosylation > complex N-glycan maturation
